A KEGG organism pathway
Organism: Halomonas piscis (Prokaryotes > Bacteria > other Gammaproteobacteria > Halomonas)
Genes are placed on KEGG's reference pathway by orthology. The organism may not use every step.

Reactions
- di-trans,poly-cis-Undecaprenyl diphosphate => di-trans,poly-cis-Undecaprenyl phosphate. di-trans,poly-cis-Undecaprenyl diphosphate + H2O <=> di-trans,poly-cis-Undecaprenyl phosphate + Orthophosphate (R05627, EC 3.6.1.27). Catalysed by undecaprenyl-diphosphatase: P1P91_00665; undecaprenyl-diphosphatase: P1P91_00800.

Name of this pathway: Teichoic acid biosynthesis - Halomonas piscis
KEGG pathway hpis00552
Class: Metabolism > Glycan biosynthesis and metabolism
